4 hydroxyphenylacetate catabolism in Saccharomonospora paurometabolica YIM 90007
Subsystem of EMBL GEMs Saccharomonospora paurometabolica YIM 90007, a genome-scale metabolic model of Saccharomonospora paurometabolica YIM 90007. It holds 4 reactions and 3 genes.
The model file names no subsystems; reactions are grouped by the subsystem or pathway that their identifiers have in BiGG, VMH, KEGG or MetaCyc, so a group may be only a fragment of its pathway.

reaction | equation | compartment | EC | gene rule | PMID
CMHMI: 5 carboxymethyl 2 hydroxymuconate delta isomerase | 5-Carboxymethyl-2-hydroxymuconate => 5-Carboxy-2-oxohept-3-enedioate | cytosol | 5.3.3.10 | - | -
OPTCCL: 5 carboxy 2 oxohept 3 enedioate decarboxylation | H+ + 5-Carboxy-2-oxohept-3-enedioate => CO2 + 2-Hydroxyhepta-2-4-dienedioate | cytosol | - | WP_007024739.1 | -
HPA3MO: 4 hydroxyphenylacetate 3 monooxygenase nadh | H+ + NADH + O2 + 4-Hydroxyphenylacetate => H2O + NAD+ + 3-4-Dihydroxyphenylacetate | cytosol | 1.14.14.9 | WP_007024416.1 | -
DHPDO: 3 4 dihydroxyphenylacetate 2 3 dioxygenase | O2 + 3-4-Dihydroxyphenylacetate => H+ + 2-Hydroxy-5-carboxymethylmuconate-Semialdehyde | cytosol | 1.13.11.15 | WP_007023211.1 | -

Genes: WP_007023211.1, WP_007024416.1, WP_007024739.1